Galactose metabolism in Mizuhopecten yessoensis

Class: Carbohydrate metabolism. Proteins placed by automatic annotation (unreviewed entries).

Member: aldose 1-epimerase (EC 5.1.3.3). Genes: KP79_PYT09541 (A0A210QQ41), KP79_PYT10461 (A0A210R3C1)
  alpha-D-glucose = beta-D-glucose [RHEA:10264]
  alpha-D-galactose = beta-D-galactose [RHEA:28675]
Member: UDP-glucose 4-epimerase (EC 5.1.3.2); UDP-N-acetylglucosamine 4-epimerase (EC 5.1.3.7). Genes: KP79_PYT09002 (A0A210QTE1)
  UDP-alpha-D-glucose = UDP-alpha-D-galactose [RHEA:22168]
  UDP-N-acetyl-alpha-D-glucosamine = UDP-N-acetyl-alpha-D-galactosamine [RHEA:20517]
Member: aldose 1-epimerase (EC 5.1.3.3). Genes: KP79_PYT14757 (A0A210QI30)
  alpha-D-galactose = beta-D-galactose [RHEA:28675]
